Heme biosynthesis in Isoalcanivorax pacificus W11-5

Genome GCF_000299335.2 (Gammaproteobacteria); 13 of 14 orthologous groups present.

- GlnS, Glutamyl-tRNA synthetase (COG0008; EC 6.1.1.17): S7S_RS07965 (WP_008735821.1, 503 aa), S7S_RS09970 (WP_008735400.1, 559 aa), S7S_RS15995 (WP_082027745.1, 289 aa)
- HemA, Glutamyl-tRNA reductase (COG0373; EC 1.2.1.70): S7S_RS13225 (WP_035205291.1, 426 aa)
- HemL, Glutamate-1-semialdehyde aminotransferase (COG0001; EC 5.4.3.8): S7S_RS02600 (WP_008739689.1, 428 aa)
- HemB, Delta-aminolevulinic acid dehydratase (porphobilinogen synthase) (COG0113; EC 4.2.1.24): S7S_RS02035 (WP_041025908.1, 337 aa)
- HemC, Porphobilinogen deaminase (COG0181; EC 2.5.1.61): S7S_RS02170 (WP_008739417.1, 310 aa)
- HemD, Uroporphyrinogen-III synthase (COG1587; EC 4.2.1.75): S7S_RS02175 (WP_008739416.1, 241 aa)
- HemE, Uroporphyrinogen-III decarboxylase (COG0407; EC 4.1.1.37): S7S_RS01735 (WP_041025872.1, 353 aa)
- HemF, Coproporphyrinogen III oxidase, oxygen-dependent (COG0408; EC 1.3.3.3): S7S_RS00165 (WP_008734325.1, 302 aa)
- HemN, Coproporphyrinogen III oxidase, SAM-dependent (COG0635; EC 1.3.98.3): S7S_RS09290 (WP_008737773.1, 457 aa), S7S_RS17915 (WP_008734680.1, 379 aa)
- HemY, Protoporphyrinogen IX oxidase (COG1232; EC 1.3.3.4): S7S_RS17635 (WP_008734800.1, 622 aa)
- HemJ, Protoporphyrinogen oxidase HemJ (COG1981; EC 1.3.99.-): S7S_RS02615 (WP_008739706.1, 139 aa), S7S_RS14955 (WP_008733689.1, 148 aa)
- HemH, Protoheme ferro-lyase (ferrochelatase) (COG0276; EC 4.99.1.1): S7S_RS02190 (WP_008739399.1, 349 aa)
- CysG2, Siroheme synthase (precorrin-2 oxidase/ferrochelatase domain) (COG1648; EC 1.3.1.76): S7S_RS09025 (WP_008737674.1, 461 aa)
Not found in this genome: FldA (COG0716)
